O-Antigen repeat unit biosynthesis - Flagellimonas marinaquae
KEGG pathway maqi00542
Organism: Flagellimonas marinaquae (Prokaryotes > Bacteria > Bacteroidota > Flagellimonas)
Derived from the reference map by orthology, which does not show that the pathway is active here.
Class: Metabolism > Glycan biosynthesis and metabolism

[Genes]
  LDL77_09135: undecaprenyl/decaprenyl-phosphate alpha-N-acetylglucosaminyl 1-phosphate transferase [K02851; EC 2.7.8.33, 2.7.8.35]
